Pathway: Glycosaminoglycan biosynthesis - keratan sulfate - Esox lucius (northern pike)
KEGG pathway els00533
Organism: Esox lucius (northern pike) (Eukaryotes > Animals > Fishes > other Teleostei)
Genes are placed on KEGG's reference pathway by orthology. The organism may not use every step.
Class: Metabolism > Glycan biosynthesis and metabolism

[Genes]
- fut8b (105017704): alpha-(1,6)-fucosyltransferase [K00717; EC 2.4.1.68]
- fut8a (105026064): alpha-(1,6)-fucosyltransferase [K00717; EC 2.4.1.68]
- b3gnt2b (105008367): N-acetyllactosaminide beta-1,3-N-acetylglucosaminyltransferase 2 [K00741; EC 2.4.1.149]
- 105010962: N-acetyllactosaminide beta-1,3-N-acetylglucosaminyltransferase 2-like [K00741; EC 2.4.1.149]
- b3gnt2a (105021532): N-acetyllactosaminide beta-1,3-N-acetylglucosaminyltransferase 2 [K00741; EC 2.4.1.149]
- 105026740: N-acetyllactosaminide beta-1,3-N-acetylglucosaminyltransferase 2-like [K00741; EC 2.4.1.149]
- st3gal1 (105012755): CMP-N-acetylneuraminate-beta-galactosamide- alpha-2,3-sialyltransferase 1 [K00780; EC 2.4.3.2, 2.4.3.4]
- 105011888: CMP-N-acetylneuraminate-beta-1,4-galactoside alpha-2,3-sialyltransferase isoform X1 [K00781; EC 2.4.3.6]
- 105011892: CMP-N-acetylneuraminate-beta-1,4-galactoside alpha-2,3-sialyltransferase isoform X2 [K00781; EC 2.4.3.6]
- st3gal3b (105024121): CMP-N-acetylneuraminate-beta-1,4-galactoside alpha-2,3-sialyltransferase isoform X1 [K00781; EC 2.4.3.6]
- 105013579: carbohydrate sulfotransferase 1 [K01022; EC 2.8.2.21]
- si:ch73-62b13.1 (105018170): carbohydrate sulfotransferase 1 [K01022; EC 2.8.2.21]
- 105018272: carbohydrate sulfotransferase 1 [K01022; EC 2.8.2.21]
- st3gal2 (105018508): CMP-N-acetylneuraminate-beta-galactosamide- alpha-2,3-sialyltransferase 2 [K03368; EC 2.4.3.2, 2.4.3.4]
- chst2b (105022615): carbohydrate sulfotransferase 2 [K04745; EC 2.8.2.-]
- b4galt1l (105007535): beta-1,4-galactosyltransferase 1 [K07966; EC 2.4.1.22, 2.4.1.90, 2.4.1.38, 2.4.1.-]
- 105008881: beta-1,4-galactosyltransferase 1-like isoform X1 [K07966; EC 2.4.1.22, 2.4.1.90, 2.4.1.38, 2.4.1.-]
- 105009278: beta-1,4-galactosyltransferase 1-like [K07966; EC 2.4.1.22, 2.4.1.90, 2.4.1.38, 2.4.1.-]
- 105021088: beta-1,4-galactosyltransferase 1-like isoform X1 [K07966; EC 2.4.1.22, 2.4.1.90, 2.4.1.38, 2.4.1.-]
- 105022911: beta-1,4-galactosyltransferase 1 isoform X1 [K07966; EC 2.4.1.22, 2.4.1.90, 2.4.1.38, 2.4.1.-]
- 105022912: beta-1,4-galactosyltransferase 1-like isoform X2 [K07966; EC 2.4.1.22, 2.4.1.90, 2.4.1.38, 2.4.1.-]
- 106024204: beta-1,4-galactosyltransferase 1-like [K07966; EC 2.4.1.22, 2.4.1.90, 2.4.1.38, 2.4.1.-]
- b4galt2 (105022694): beta-1,4-galactosyltransferase 2 [K07967; EC 2.4.1.22, 2.4.1.90, 2.4.1.38, 2.4.1.-]
- b4galt3 (105006928): beta-1,4-galactosyltransferase 3 isoform X1 [K07968; EC 2.4.1.90, 2.4.1.38, 2.4.1.-]
- si:dkey-199f5.8 (105031107): beta-1,4-galactosyltransferase 3-like [K07968; EC 2.4.1.90, 2.4.1.38, 2.4.1.-]
- b4galt4 (105010876): beta-1,4-galactosyltransferase 4 [K07969; EC 2.4.1.90, 2.4.1.275, 2.4.1.-]
- b3gnt7l (105013680): UDP-GlcNAc:betaGal beta-1,3-N-acetylglucosaminyltransferase 7-like [K09664; EC 2.4.1.-]
- b3gnt7 (105026917): UDP-GlcNAc:betaGal beta-1,3-N-acetylglucosaminyltransferase 7 [K09664; EC 2.4.1.-]
- chst6 (105018556): carbohydrate sulfotransferase 6 isoform X3 [K09671; EC 2.8.2.-]
